A KEGG organism pathway
Organism: Pantoea stewartii subsp. stewartii (Prokaryotes > Bacteria > Enterobacteria > Pantoea)
Projected from a reference pathway through KEGG orthologs, so not all of it need apply to this organism.

## Reaction sequence 1
1. D-Fructose 6-phosphate => D-Glucosamine 6-phosphate. L-Glutamine + D-Fructose 6-phosphate <=> L-Glutamate + D-Glucosamine 6-phosphate (R00768, EC 2.6.1.16). Catalysed by glutamine---fructose-6-phosphate transaminase (isomerizing): DSJ_02190.
2. D-Glucosamine 6-phosphate <=> alpha-D-Glucosamine 1-phosphate. alpha-D-Glucosamine 1-phosphate <=> D-Glucosamine 6-phosphate (R02060, EC 5.4.2.10). Catalysed by phosphoglucosamine mutase: DSJ_04040.
3. alpha-D-Glucosamine 1-phosphate => N-Acetyl-alpha-D-glucosamine 1-phosphate. Acetyl-CoA + alpha-D-Glucosamine 1-phosphate <=> CoA + N-Acetyl-alpha-D-glucosamine 1-phosphate (R05332, EC 2.3.1.157). Catalysed by bifunctional UDP-N-acetylglucosamine pyrophosphorylase / glucosamine-1-phosphate N-acetyltransferase: DSJ_02185.
4. N-Acetyl-alpha-D-glucosamine 1-phosphate => UDP-N-acetyl-alpha-D-glucosamine. UTP + N-Acetyl-alpha-D-glucosamine 1-phosphate <=> Diphosphate + UDP-N-acetyl-alpha-D-glucosamine (R00416, EC 2.7.7.23). Catalysed by bifunctional UDP-N-acetylglucosamine pyrophosphorylase / glucosamine-1-phosphate N-acetyltransferase: DSJ_02185.
5. UDP-N-acetyl-alpha-D-glucosamine => UDP-N-acetyl-3-(1-carboxyvinyl)-D-glucosamine. Phosphoenolpyruvate + UDP-N-acetyl-alpha-D-glucosamine <=> UDP-N-acetyl-3-(1-carboxyvinyl)-D-glucosamine + Orthophosphate (R00660, EC 2.5.1.7). Catalysed by UDP-N-acetylglucosamine 1-carboxyvinyltransferase: DSJ_03980.
6. UDP-N-acetyl-3-(1-carboxyvinyl)-D-glucosamine => UDP-N-acetylmuramate. UDP-N-acetylmuramate + NAD+ <=> UDP-N-acetyl-3-(1-carboxyvinyl)-D-glucosamine + NADH + H+ (R03191, EC 1.3.1.98). Catalysed by UDP-N-acetylmuramate dehydrogenase: DSJ_02010. Alternatively: UDP-N-acetylmuramate + NADP+ <=> UDP-N-acetyl-3-(1-carboxyvinyl)-D-glucosamine + NADPH + H+ (R03192, EC 1.3.1.98). Catalysed by UDP-N-acetylmuramate dehydrogenase: DSJ_02010.

## Reaction sequence 2
1. alpha-D-Glucose => alpha-D-Glucose 6-phosphate. ATP + alpha-D-Glucose <=> ADP + alpha-D-Glucose 6-phosphate (R01786, EC 2.7.1.2). Catalysed by glucokinase: DSJ_18170. Alternatively: Polyphosphate + alpha-D-Glucose <=> Polyphosphate + alpha-D-Glucose 6-phosphate (R02189, EC 2.7.1.63). Catalysed by polyphosphate glucokinase: DSJ_25145.
2. alpha-D-Glucose 6-phosphate <=> D-Glucose 1-phosphate. D-Glucose 1-phosphate <=> alpha-D-Glucose 6-phosphate (R00959, EC 5.4.2.2). Catalysed by phosphoglucomutase: DSJ_08215.
3. D-Glucose 1-phosphate <=> UDP-glucose. UTP + D-Glucose 1-phosphate <=> Diphosphate + UDP-glucose (R00289, EC 2.7.7.9). Catalysed by UTP--glucose-1-phosphate uridylyltransferase: DSJ_14725, DSJ_16020.

## Reaction sequence 3
1. alpha-D-Galactose => alpha-D-Galactose 1-phosphate. ATP + alpha-D-Galactose <=> ADP + alpha-D-Galactose 1-phosphate (R01092, EC 2.7.1.6). Catalysed by galactokinase: DSJ_08480.
2. alpha-D-Galactose 1-phosphate <=> UDP-alpha-D-galactose. UDP-glucose + alpha-D-Galactose 1-phosphate <=> D-Glucose 1-phosphate + UDP-alpha-D-galactose (R00955, EC 2.7.7.12). Catalysed by UDPglucose--hexose-1-phosphate uridylyltransferase: DSJ_08485.

## Reaction sequence 4
1. UDP-glucose => UDP-glucuronate. UDP-glucose + H2O + 2 NAD+ <=> UDP-glucuronate + 2 NADH + 2 H+ (R00286, EC 1.1.1.22). Catalysed by UDPglucose 6-dehydrogenase: DSJ_14720.
2. UDP-glucuronate <=> UDP-D-galacturonate (R01385, EC 5.1.3.6). Catalysed by UDP-glucuronate 4-epimerase: DSJ_14715.

## Further reactions
* 1,6-Anhydro-N-acetyl-beta-muramate => N-Acetylmuramic acid 6-phosphate. ATP + 1,6-Anhydro-N-acetyl-beta-muramate + H2O <=> ADP + N-Acetylmuramic acid 6-phosphate (R12755, EC 2.7.1.170). Catalysed by anhydro-N-acetylmuramic acid kinase: DSJ_13160.
* D-Fructose 6-phosphate <=> D-Mannose 6-phosphate. D-Mannose 6-phosphate <=> D-Fructose 6-phosphate (R00772, EC 5.3.1.8). Catalysed by mannose-6-phosphate isomerase: DSJ_13535.
* UDP-glucose <=> UDP-alpha-D-galactose (R00291, EC 5.1.3.2). Catalysed by UDP-glucose 4-epimerase: DSJ_15940, DSJ_16015.
* D-Glucosamine 6-phosphate => D-Fructose 6-phosphate. D-Glucosamine 6-phosphate + H2O <=> D-Fructose 6-phosphate + Ammonia (R00765, EC 3.5.99.6). Catalysed by glucosamine-6-phosphate deaminase: DSJ_08170.
* UDP-N-acetyl-alpha-D-glucosamine <=> UDP-N-acetyl-D-mannosamine (R00420, EC 5.1.3.14). Catalysed by UDP-N-acetylglucosamine 2-epimerase (non-hydrolysing): DSJ_22190.
* N-Acetyl-D-glucosamine 6-phosphate => D-Glucosamine 6-phosphate. N-Acetyl-D-glucosamine 6-phosphate + H2O <=> D-Glucosamine 6-phosphate + Acetate (R02059, EC 3.5.1.25). Catalysed by N-acetylglucosamine-6-phosphate deacetylase: DSJ_08165.
* N-Acetyl-D-glucosamine => N-Acetyl-D-glucosamine 6-phosphate. Protein N(pi)-phospho-L-histidine + N-Acetyl-D-glucosamine <=> Protein histidine + N-Acetyl-D-glucosamine 6-phosphate (R05199, EC 2.7.1.193). Catalysed by sugar PTS system EIIA component: DSJ_18350; N-acetylglucosamine PTS system EIICBA or EIICB component: DSJ_08175.
* D-Glucosamine => D-Glucosamine 6-phosphate. ATP + D-Glucosamine <=> ADP + D-Glucosamine 6-phosphate (R01961, EC 2.7.1.8). Catalysed by glucosamine kinase: DSJ_03620.
* Chitobiose => N-Acetyl-D-glucosamine. Chitobiose + H2O <=> 2 N-Acetyl-D-glucosamine (R00022, EC 3.2.1.52). Catalysed by beta-N-acetylhexosaminidase: DSJ_10735; hexosaminidase: DSJ_04160.
* N-Acetylmuramic acid 6-phosphate <=> N-Acetyl-D-glucosamine 6-phosphate. (R)-Lactate + N-Acetyl-D-glucosamine 6-phosphate <=> N-Acetylmuramic acid 6-phosphate + H2O (R08555, EC 4.2.1.126). Catalysed by N-acetylmuramic acid 6-phosphate etherase: DSJ_03235.
* N-Acetylmuramate => N-Acetylmuramic acid 6-phosphate. N-Acetylmuramate + Protein N(pi)-phospho-L-histidine <=> N-Acetylmuramic acid 6-phosphate + Protein histidine (R08559, EC 2.7.1.192). Catalysed by sugar PTS system EIIA component: DSJ_18350; N-acetylmuramic acid PTS system EIICB component: DSJ_03240.
* alpha-D-Glucose 6-phosphate <=> beta-D-Fructose 6-phosphate (R02740, EC 5.3.1.9). Catalysed by glucose-6-phosphate isomerase: DSJ_03015.
* alpha-D-Glucose 6-phosphate <=> D-Fructose 6-phosphate (R13199, EC 5.3.1.9). Catalysed by glucose-6-phosphate isomerase: DSJ_03015.
* D-Glucose 1-phosphate <=> ADP-glucose. ATP + D-Glucose 1-phosphate <=> Diphosphate + ADP-glucose (R00948, EC 2.7.7.27). Catalysed by glucose-1-phosphate adenylyltransferase: DSJ_01105.
* D-Glucose 1-phosphate => dTDP-glucose. dTTP + D-Glucose 1-phosphate <=> Diphosphate + dTDP-glucose (R02328, EC 2.7.7.24). Catalysed by glucose-1-phosphate thymidylyltransferase: DSJ_12485, DSJ_15985.
* Arabinan => L-Arabinose. Arabinan + H2O <=> Arabinan + L-Arabinose (R01762, EC 3.2.1.55). Catalysed by alpha-L-arabinofuranosidase: DSJ_16845.
* D-Mannose => D-Mannose 6-phosphate. Protein N(pi)-phospho-L-histidine + D-Mannose <=> Protein histidine + D-Mannose 6-phosphate (R02630, EC 2.7.1.191). Catalysed by mannose PTS system EIIAB component: DSJ_14980; mannose PTS system EIIC component: DSJ_14985; mannose PTS system EIID component: DSJ_14990.
* D-Fructose => D-Fructose 6-phosphate. ATP + D-Fructose <=> ADP + D-Fructose 6-phosphate (R00760, EC 2.7.1.4). Catalysed by fructokinase: DSJ_03550, DSJ_05700.
* D-Glucose => alpha-D-Glucose 6-phosphate. Protein N(pi)-phospho-L-histidine + D-Glucose <=> Protein histidine + alpha-D-Glucose 6-phosphate (R02738, EC 2.7.1.199). Catalysed by sugar PTS system EIIA component: DSJ_18350; glucose PTS system EIICB or EIICBA component: DSJ_10705; maltose/glucose PTS system EIICB component: DSJ_14410.

The pathway described above: Amino sugar and nucleotide sugar metabolism - Pantoea stewartii subsp. stewartii
KEGG pathway pstw00520
Class: Metabolism > Glycan biosynthesis and metabolism

## Modules complete in this genome
* UDP-Glc biosynthesis, Glc => UDP-Glc (M00549)
* UDP-Gal biosynthesis, Gal => UDP-Gal (M00554)
* UDP-GlcNAc biosynthesis, prokaryotes, Fru-6P => UDP-GlcNAc (M00909)
* UDP-MurNAc biosynthesis, Fru-6P => UDP-MurNAc (M00995)
* UDP-GlcA/GalA biosynthesis, UDP-Glc => UDP-GlcA => UDP-GalA (M00999)
